A KEGG organism pathway
Organism: Caballeronia insecticola (Prokaryotes > Bacteria > Betaproteobacteria > Caballeronia)
Genes are placed on KEGG's reference pathway by orthology. The organism may not use every step.

[Reactions]
  Sulfatide => Galactosylceramide. Sulfatide + H2O <=> Galactosylceramide + Sulfate (R04856, EC 3.1.6.1). Catalysed by arylsulfatase: BRPE64_CCDS05870, aslA (BRPE64_DCDS04390).
  Gangliotriaosylceramide-II3 sulfate => Lactosylceramide sulfate. Gangliotriaosylceramide-II3 sulfate + H2O <=> Lactosylceramide sulfate + N-Acetyl-D-galactosamine (R12963, EC 3.2.1.52). Catalysed by hexosaminidase: BRPE64_ACDS13740.
  Globoside => alpha-D-Galactosyl-(1->4)-beta-D-galactosyl-(1->4)-beta-D-glucosyl-(1<->1)-ceramide. alpha-D-Galactosyl-(1->4)-beta-D-galactosyl-(1->4)-beta-D-glucosyl-(1<->1)-ceramide + N-Acetyl-D-galactosamine <=> Globoside + H2O (R04184, EC 3.2.1.52). Catalysed by hexosaminidase: BRPE64_ACDS13740.
  N-Acetyl-D-galactosaminyl-(N-acetylneuraminyl)-D-galactosyl-D-glucosylceramide => GM3. N-Acetyl-D-galactosaminyl-(N-acetylneuraminyl)-D-galactosyl-D-glucosylceramide + H2O <=> GM3 + N-Acetyl-D-galactosamine (R04586, EC 3.2.1.52). Catalysed by hexosaminidase: BRPE64_ACDS13740.
  GA2 => Lactosylceramide. GA2 + H2O <=> Lactosylceramide + N-Acetyl-D-galactosamine (R03492, EC 3.2.1.52). Catalysed by hexosaminidase: BRPE64_ACDS13740.

Name of this pathway: Sphingolipid metabolism - Caballeronia insecticola
KEGG pathway buo00600
Class: Metabolism > Lipid metabolism
